Organism: Bifidobacterium moukalabense DSM 27321. Proteins placed by automatic annotation (unreviewed entries).

Other members. Genes: BMOU_0562 (W4N9V5)

Pathway: protein glycosylation (protein modification) in Bifidobacterium moukalabense DSM 27321.
